A KEGG organism pathway
Organism: Microbulbifer bruguierae (Prokaryotes > Bacteria > other Gammaproteobacteria > Microbulbifer)
Genes are placed on KEGG's reference pathway by orthology. The organism may not use every step.

Genes
- recJ (PVT68_17830): single-stranded-DNA-specific exonuclease RecJ [K07462; EC 3.1.-.-]
- ssb (PVT68_07965): single-stranded DNA-binding protein [K03111]
- recF (PVT68_11335): DNA replication/repair protein RecF [K03629]
- recO (PVT68_00080): DNA repair protein RecO [K03584]
- recR (PVT68_16550): recombination mediator RecR [K06187]
- recA (PVT68_17855): recombinase RecA [K03553]
- polA (PVT68_10995): DNA polymerase I [K02335; EC 2.7.7.7]
- ruvA (PVT68_07165): Holliday junction branch migration protein RuvA [K03550]
- ruvB (PVT68_07160): Holliday junction branch migration DNA helicase RuvB [K03551; EC 5.6.2.4]
- ruvC (PVT68_07170): crossover junction endodeoxyribonuclease RuvC [K01159; EC 3.1.21.10]
- recG (PVT68_11830): ATP-dependent DNA helicase RecG [K03655; EC 5.6.2.4]
- dnaE (PVT68_05310): DNA polymerase III subunit alpha [K02337; EC 2.7.7.7]
- dnaN (PVT68_11340): DNA polymerase III subunit beta [K02338; EC 2.7.7.7]
- dnaX (PVT68_16540): DNA polymerase III subunit gamma/tau [K02343; EC 2.7.7.7]
- holA (PVT68_04575): DNA polymerase III subunit delta [K02340; EC 2.7.7.7]
- PVT68_01675: DNA polymerase III subunit delta' [K02341; EC 2.7.7.7]
- dnaQ (PVT68_03465): DNA polymerase III subunit epsilon [K02342; EC 2.7.7.7]
- PVT68_04355: DNA polymerase III subunit chi [K02339; EC 2.7.7.7]
- PVT68_12100: primosomal protein N' [K04066; EC 5.6.2.4]

The pathway described above: Homologous recombination - Microbulbifer bruguierae
KEGG pathway mbrg03440
Class: Genetic Information Processing > Replication and repair

Homologous recombination (HR) is essential for the accurate repair of DNA double-strand breaks (DSBs), potentially lethal lesions. HR takes place in the late S-G2 phase of the cell cycle and involves the generation of a single-stranded region of DNA, followed by strand invasion, formation of a Holliday junction, DNA synthesis using the intact strand as a template, branch migration and resolution. It is investigated that RecA/Rad51 family proteins play a central role. The breast cancer susceptibility protein Brca2 and the RecQ helicase BLM (Bloom syndrome mutated) are tumor suppressors that maintain genome integrity, at least in part, through HR.
